# Photosynthesis > calvin cycle > ribulose-1,5-bisphosphat carboxylase/oxygenase (RuBisCo) activity > RuBisCo heterodimer

Organism: Brassica rapa
Source: MapMan bin assignment (PLAZA 5.0)

Photosynthesis > calvin cycle > ribulose-1,5-bisphosphat carboxylase/oxygenase (RuBisCo) activity > RuBisCo heterodimer > large subunit (2):
BraA06t25424Z, BraSC25t45845Z

Photosynthesis > calvin cycle > ribulose-1,5-bisphosphat carboxylase/oxygenase (RuBisCo) activity > RuBisCo heterodimer > small subunit (7):
- BraA02t06452Z
- BraA02t06453Z
- BraA04t16794Z
- BraA04t16795Z
- BraA04t16802Z
- BraA04t17177Z
- BraA07t29669Z

Identifier: 1.2.1.1
Parent bin: Photosynthesis > calvin cycle > ribulose-1,5-bisphosphat carboxylase/oxygenase (RuBisCo) activity
Child terms with annotated genes: Photosynthesis > calvin cycle > ribulose-1,5-bisphosphat carboxylase/oxygenase (RuBisCo) activity > RuBisCo heterodimer > large subunit (2); Photosynthesis > calvin cycle > ribulose-1,5-bisphosphat carboxylase/oxygenase (RuBisCo) activity > RuBisCo heterodimer > small subunit (7)
